Styrene degradation - Acinetobacter colistiniresistens
KEGG pathway acoi00643
Organism: Acinetobacter colistiniresistens (Prokaryotes > Bacteria > other Gammaproteobacteria > Acinetobacter)
The steps and any description are KEGG's general ones. This genome's genes are matched to them by orthology.
Class: Metabolism > Xenobiotics biodegradation and metabolism

Reactions:
  4-Maleylacetoacetate <=> 4-Fumarylacetoacetate (R03181, EC 5.2.1.2). Catalysed by maleylacetoacetate isomerase: maiA (NQU59_12035).
  4-Fumarylacetoacetate => Fumarate + Acetoacetate. Acetoacetate + Fumarate <=> 4-Fumarylacetoacetate + H2O (R01364, EC 3.7.1.2). Catalysed by fumarylacetoacetase: fahA (NQU59_12040).
  Acrylamide => Acrylic acid. Acrylic acid + Ammonia <=> Acrylamide + H2O (R05551, EC 3.5.1.4). Catalysed by amidase: NQU59_12055, NQU59_16855.
  Phenylacetaldehyde => Phenylacetic acid. Phenylacetaldehyde + NAD+ + H2O <=> Phenylacetic acid + NADH + H+ (R02536, EC 1.2.1.39). Catalysed by phenylacetaldehyde dehydrogenase: NQU59_16805.
  2-Phenylacetamide => Phenylacetic acid. 2-Phenylacetamide + H2O <=> Phenylacetic acid + Ammonia (R02540, EC 3.5.1.4). Catalysed by amidase: NQU59_12055, NQU59_16855.
